One subsystem of EMBL GEMs Prochlorococcus marinus str NATL2A, a genome-scale metabolic model of Prochlorococcus marinus str NATL2A: 7 reactions and 6 genes.
The model file names no subsystems; reactions are grouped by the subsystem or pathway that their identifiers have in BiGG, VMH, KEGG or MetaCyc, so a group may be only a fragment of its pathway.

1. Fumarase, EC 4.2.1.2
   Fumarate + H2O <-> L-Malate  (cytosol)
   Genes: WP_011295342.1

2. Malate dehydrogenase (ubiquinone 8 as acceptor)
   L-Malate + Ubiquinone-8 -> Oxaloacetate + Ubiquinol-8  (cytosol)
   Genes: WP_041710934.1

3. Citrate synthase, EC 2.3.3.3
   Acetyl-CoA + H2O + Oxaloacetate -> Citrate + CoA + H+  (cytosol)
   Genes: WP_011294161.1

4. Aconitase, EC 4.2.1.3
   Citrate <-> Isocitrate  (cytosol)
   Genes: WP_011295652.1

5. Isocitrate dehydrogenase (NADP), EC 1.1.1.42
   Isocitrate + NADP+ <-> 2-Oxoglutarate + CO2 + NADPH  (cytosol)
   Genes: WP_011295514.1

6. 2 oxoglutarate decarboxylase, EC 4.1.1.71
   2-Oxoglutarate + H+ -> CO2 + Succinic semialdehyde  (cytosol)
   Genes: WP_011293577.1

7. Malate dehydrogenase (menaquinone 8 as acceptor)
   L-Malate + Menaquinone 8 -> Menaquinol 8 + Oxaloacetate  (cytosol)
   Genes: WP_041710934.1

Subsystem: Citric Acid Cycle